CTP biosynthesis via salvage pathway in Pedionomus torquatus

Class: Pyrimidine metabolism. Proteins placed by automatic annotation (unreviewed entries).

Sub-pathway: CTP from cytidine
Step 1 of 3: uridine/cytidine kinase (EC 2.7.1.48). Genes: Uckl1 (PEDTOR_R07632, A0A7K6N6V4), Uck1 (PEDTOR_R06620, A0A7K6NLP8), Uck2 (PEDTOR_R04277, A0A7K6NPI2)
  cytidine + ATP = CMP + ADP + H(+) [RHEA:24674]
  uridine + ATP = UMP + ADP + H(+) [RHEA:16825]
